Pentose phosphate pathway in Siphonobacter curvatus

Class: Carbohydrate degradation. Proteins placed by automatic annotation (unreviewed entries).

Sub-pathway: D-ribose 5-phosphate from D-ribulose 5-phosphate (non-oxidative stage)
Step 1 of 1: ribose-5-phosphate isomerase (EC 5.3.1.6). Genes: rpiA (C5O19_19370, A0A2S7IHM1)
  aldehydo-D-ribose 5-phosphate = D-ribulose 5-phosphate [RHEA:14657]

Sub-pathway: D-glyceraldehyde 3-phosphate and beta-D-fructose 6-phosphate from D-ribose 5-phosphate and D-xylulose 5-phosphate (non-oxidative stage)
Step 2 of 3: transaldolase (EC 2.2.1.2). Genes: tal (C5O19_20510, A0A2S7IGY7), fsa (C5O19_03985, A0A2S7IMP0)
  D-sedoheptulose 7-phosphate + D-glyceraldehyde 3-phosphate = D-erythrose 4-phosphate + beta-D-fructose 6-phosphate [RHEA:17053]

Sub-pathway: D-ribulose 5-phosphate from D-glucose 6-phosphate (oxidative stage)
Step 1 of 3: glucose-6-phosphate dehydrogenase (NADP(+)) (EC 1.1.1.49); glucose-6-phosphate dehydrogenase [NAD(P)(+)] (EC 1.1.1.363). Genes: zwf (C5O19_20520, A0A2S7IGW8)
  D-glucose 6-phosphate + NADP(+) = 6-phospho-D-glucono-1,5-lactone + NADPH + H(+) [RHEA:15841]
Step 2 of 3: 6-phosphogluconolactonase (EC 3.1.1.31). Genes: pgl (C5O19_20525, A0A2S7IH25)
  6-phospho-D-glucono-1,5-lactone + H2O = 6-phospho-D-gluconate + H(+) [RHEA:12556]
Step 3 of 3: phosphogluconate dehydrogenase (NADP(+)-dependent, decarboxylating) (EC 1.1.1.44). Genes: C5O19_20515 (A0A2S7IH31)
  6-phospho-D-gluconate + NADP(+) = D-ribulose 5-phosphate + CO2 + NADPH [RHEA:10116]
